Purine nucleoside salvage in Desulfoluna butyratoxydans

Class: Purine metabolism. Proteins placed by automatic annotation (unreviewed entries).

Member: purine-nucleoside phosphorylase (EC 2.4.2.1). Genes: MSL71_13010 (A0A4U8YPP8)
  a purine D-ribonucleoside + phosphate = a purine nucleobase + alpha-D-ribose 1-phosphate [RHEA:19805]
Other members. Genes: MSL71_18590 (A0A4U8YLB8)
